One subsystem of EMBL GEMs Thermodesulfovibrio aggregans TGE P1, a genome-scale metabolic model of Thermodesulfovibrio aggregans TGE P1: 21 reactions and 31 genes.
The model file names no subsystems; reactions are grouped by the subsystem or pathway that their identifiers have in BiGG, VMH, KEGG or MetaCyc, so a group may be only a fragment of its pathway.

1. 3-deoxy-D-arabino-heptulosonate 7-phosphate synthetase, EC 2.5.1.54
   D-Erythrose 4-phosphate + H2O + Phosphoenolpyruvate → 2-Dehydro-3-deoxy-D-arabino-heptonate 7-phosphate + Phosphate  (cytosol)
   Genes: WP_059176157.1 or WP_059176671.1

2. 3-dehydroquinate synthase, EC 4.2.3.4
   2-Dehydro-3-deoxy-D-arabino-heptonate 7-phosphate → 3-Dehydroquinate + Phosphate  (cytosol)
   Genes: WP_059176075.1

3. 3-dehydroquinate dehydratase, irreversible, EC 4.2.1.10
   3-Dehydroquinate → 3-Dehydroshikimate + H2O  (cytosol)
   Genes: WP_059175842.1

4. Shikimate dehydrogenase, EC 1.1.1.282
   3-Dehydroshikimate + H+ + NADPH ⇌ NADP+ + Shikimate  (cytosol)
   Genes: WP_059177074.1

5. Shikimate kinase, EC 2.7.1.71
   ATP + Shikimate → ADP + H+ + Shikimate 5-phosphate  (cytosol)
   Genes: WP_059176074.1

6. 3-phosphoshikimate 1-carboxyvinyltransferase, EC 2.5.1.19
   Phosphoenolpyruvate + Shikimate 5-phosphate ⇌ 5-O-(1-Carboxyvinyl)-3-phosphoshikimate + Phosphate  (cytosol)
   Genes: WP_059175655.1

7. Chorismate synthase, EC 4.2.3.5
   5-O-(1-Carboxyvinyl)-3-phosphoshikimate → Chorismate + Phosphate  (cytosol)
   Genes: WP_082673594.1

8. Anthranilate synthase, EC 4.1.3.27
   Chorismate + L-Glutamine → Anthranilate + L-Glutamate + H+ + Pyruvate  (cytosol)
   Genes: WP_059176693.1 or WP_059177117.1 or (WP_059177118.1 and WP_059177119.1)

9. Anthranilate phosphoribosyltransferase, EC 2.4.2.18
   Anthranilate + 5-Phospho-alpha-D-ribose 1-diphosphate → Diphosphate + N-(5-Phospho-D-ribosyl)anthranilate  (cytosol)
   Genes: WP_059177117.1

10. Phosphoribosylanthranilate isomerase (irreversible), EC 5.3.1.24
   N-(5-Phospho-D-ribosyl)anthranilate → 1-(2-Carboxyphenylamino)-1-deoxy-D-ribulose 5-phosphate  (cytosol)
   Genes: WP_059175422.1

11. Indole-3-glycerol-phosphate synthase, EC 4.1.1.48
   1-(2-Carboxyphenylamino)-1-deoxy-D-ribulose 5-phosphate + H+ → C'-(3-Indolyl)-glycerol 3-phosphate + CO2 + H2O  (cytosol)
   Genes: WP_059175775.1

12. Tryptophan synthase (indoleglycerol phosphate), EC 4.2.1.20
   C'-(3-Indolyl)-glycerol 3-phosphate + L-Serine → Glyceraldehyde 3-phosphate + H2O + L-Tryptophan  (cytosol)
   Genes: WP_059177034.1 or (WP_059176510.1 and WP_059177035.1) or (WP_059177034.1 and WP_059177035.1)

13. Phenylalanine transaminase, EC 2.6.1.9
   2-Oxoglutarate + L-Phenylalanine ⇌ L-Glutamate + Phenylpyruvate  (cytosol)
   Genes: WP_059175610.1 or WP_059175997.1 or WP_059176156.1 or WP_059176718.1

14. Tyrosine transaminase, EC 2.6.1.1, 2.6.1.5, 2.6.1.57
   2-Oxoglutarate + L-Tyrosine ⇌ 3-(4-Hydroxyphenyl)pyruvate + L-Glutamate  (cytosol)
   Genes: WP_059175997.1 or WP_059176156.1 or WP_059176718.1

15. Indolepyruvate ferredoxin oxidoreductase (hydroxyphenylpyvurate)
   3-(4-Hydroxyphenyl)pyruvate + CoA + Ferredoxin (oxidized form 4:2) ⇌ CO2 + H+ + 4 Hydroxyphenylacetyl CoA C29H42N7O18P3S + Ferredoxin (reduced form 4:2)  (cytosol)
   Genes: (WP_059175457.1 and WP_059175462.1) or (WP_059176016.1 and WP_059176017.1) or (WP_059175531.1 and WP_059175532.1 and WP_059176427.1 and WP_059176611.1)

16. Indolepyruvate ferredoxin oxidoreductase (phenylpyvurate)
   CoA + Phenylpyruvate + Ferredoxin (oxidized form 4:2) ⇌ CO2 + H+ + Phenylacetyl-CoA + Ferredoxin (reduced form 4:2)  (cytosol)
   Genes: (WP_059175457.1 and WP_059175462.1) or (WP_059176016.1 and WP_059176017.1) or (WP_059175531.1 and WP_059175532.1 and WP_059176427.1 and WP_059176611.1)

17. Indolepyruvate ferredoxin oxidoreductase
   CoA + Indolepyruvate + Ferredoxin (oxidized form 4:2) ⇌ CO2 + H+ + Ferredoxin (reduced form 4:2) + S-2-(indol-3-yl)acetyl-CoA  (cytosol)
   Genes: (WP_059175457.1 and WP_059175462.1) or (WP_059176016.1 and WP_059176017.1) or (WP_059175531.1 and WP_059175532.1 and WP_059176427.1 and WP_059176611.1)

18. Chorismate mutase, EC 5.4.99.5
   Chorismate → Prephenate  (cytosol)
   Genes: WP_059176155.1 or WP_059176157.1

19. Prephenate dehydrogenase, EC 1.3.1.12
   NAD+ + Prephenate → 3-(4-Hydroxyphenyl)pyruvate + CO2 + NADH  (cytosol)
   Genes: WP_059176158.1

20. Prephenate dehydratase, EC 4.2.1.91
   H+ + Prephenate → CO2 + H2O + Phenylpyruvate  (cytosol)
   Genes: WP_059176155.1

21. Tryptophan synthase (indole), EC 4.2.1.20
   Indole + L-Serine → H2O + L-Tryptophan  (cytosol)
   Genes: WP_059176510.1 or WP_059177034.1

Genes: WP_059177117.1, WP_059176693.1, WP_059177118.1, WP_059177119.1, WP_059176155.1, WP_059176157.1, WP_082673594.1, WP_059176671.1, WP_059176075.1, WP_059175842.1, WP_059175775.1, WP_059175457.1, WP_059175462.1, WP_059176016.1, WP_059176017.1, WP_059175531.1, WP_059175532.1, WP_059176427.1, WP_059176611.1, WP_059175610.1, WP_059175997.1, WP_059176156.1, WP_059176718.1, WP_059176158.1, WP_059175422.1, WP_059175655.1, WP_059177074.1, WP_059176074.1, WP_059177034.1, WP_059176510.1, WP_059177035.1

Subsystem: Tyrosine, Tryptophan, and Phenylalanine Metabolism